One subsystem of EMBL GEMs Yuhushiella deserti CGMCC 4 5579, a genome-scale metabolic model of Yuhushiella deserti CGMCC 4 5579: 4 reactions and 6 genes.
The model file names no subsystems; reactions are grouped by the subsystem or pathway that their identifiers have in BiGG, VMH, KEGG or MetaCyc, so a group may be only a fragment of its pathway.

- 2-Oxoglutarate + CoA + H+ + Oxidized ferredoxin => CO2 + Succinyl-CoA + Reduced ferredoxin in the cytosol. 2-oxoglutarate synthase (rev) (EC 1.2.7.3), no gene assigned.
- ATP + Bicarbonate + Pyruvate => ADP + H+ + Oxaloacetate + Phosphate in the cytosol. Pyruvate carboxylase (EC 6.4.1.1), encoded by WP_092525992.1 or WP_092535016.1.
- NAD+ + Dihydrolipoamide => H+ + NADH + Lipoamide in the cytosol. Pyruvate dehydrogenase (dihydrolipoamide dehydrogenase) reversible (EC 1.8.1.4), encoded by WP_092526683.1 or WP_092536729.1 or (WP_092531076.1 and WP_092536125.1).
- 2-Oxoglutarate + H+ + Lipoamide <=> CO2 + S Succinyldihydrolipoamide in the cytosol. Oxoglutarate dehydrogenase (lipoamide) (EC 1.2.4.2), no gene assigned.

Subsystem: TCA cycle